UDP-alpha-D-glucuronate biosynthesis in Mesocestoides corti

Class: Nucleotide-sugar biosynthesis. Proteins placed by automatic annotation (unreviewed entries).

Sub-pathway: UDP-alpha-D-glucuronate from UDP-alpha-D-glucose
Step 1 of 1: UDP-glucose 6-dehydrogenase (EC 1.1.1.22). Genes: MCOS_LOCUS6920 (A0A0R3UHS6), MCOS_LOCUS5582 (A0A158QU14)
  UDP-alpha-D-glucose + 2 NAD(+) + H2O = UDP-alpha-D-glucuronate + 2 NADH + 3 H(+) [RHEA:23596]
